Organism: Solanum tuberosum
Source: MapMan bin assignment (Mercator4 v7, UniTato)

*(NET1) (3):
Soltu.DM.09G020150 Soltu.DM.09G024890 Soltu.DM.10G010890

*(NET2) (4):
Soltu.DM.04G008720, Soltu.DM.04G030960, Soltu.DM.05G021150, Soltu.DM.11G002980

3 (1):
Soltu.DM.09G022880

*(NET4) (2):
Soltu.DM.03G013550 Soltu.DM.08G023500

MapMan bin: Cytoskeleton organisation > microfilament network > actin-membrane compartment interaction > NET-type actin-membrane nexus protein activities
Identifier: 20.2.5.1
Parent bin: Cytoskeleton organisation > microfilament network > actin-membrane compartment interaction
Child terms with annotated genes: Cytoskeleton organisation > microfilament network > actin-membrane compartment interaction > NET-type actin-membrane nexus protein activities > actin-binding protein *(NET1) (3); Cytoskeleton organisation > microfilament network > actin-membrane compartment interaction > NET-type actin-membrane nexus protein activities > actin-binding protein *(NET2) (4); 20 > 2 > 5 > 1 > 3 (1); Cytoskeleton organisation > microfilament network > actin-membrane compartment interaction > NET-type actin-membrane nexus protein activities > actin-binding protein *(NET4) (2)
